Organism: Brachypodium distachyon
Source: PlantRegMap
Method: promoter motif matches that lie in conserved elements or pass the FunTFBS conservation filter

Targets with a functional binding site (FunTFBS) (9):
Bradi3g49305, Bradi5g19955, Bradi3g10820, Bradi3g01700, Bradi3g23346, Bradi1g42559, Bradi3g17536, Bradi2g20570, Bradi4g23830

Targets with a motif in a conserved element (33):
Bradi1g07683, Bradi1g10900, Bradi1g21308, Bradi1g22885, Bradi1g24160, Bradi1g28513, Bradi1g43535, Bradi1g47516, Bradi1g48520, Bradi1g50470, Bradi1g61057, Bradi2g04655, Bradi2g25930, Bradi2g31750, Bradi2g33985, Bradi2g46740, Bradi2g52520, Bradi2g56660, Bradi2g62237, Bradi3g07770, Bradi3g18607, Bradi3g33590, Bradi3g39920, Bradi3g54680, Bradi3g57425,
Bradi3g57830, Bradi4g00310, Bradi4g08520, Bradi4g09148, Bradi4g27735, Bradi4g27897, Bradi5g05767, Bradi5g17790

Regulon: Bradi5g25157 targets
